Purine metabolism in Caulobacter sp. (strain K31)
Subsystem of Path2Models BMID000000140986, a genome-scale metabolic model of Caulobacter sp. (strain K31). It holds 96 reactions and 109 genes.
The model assigns no subsystems; reactions are grouped by the KEGG pathway of their KEGG reaction, so a group may be only a fragment of its pathway. Arrows are two-way because the pipeline did not curate directions.

reaction | equation | compartment | EC | gene rule | PMID
ATP:pyruvate 2-O-phosphotransferase | pyruvate + ATP <=> H(+) + ADP + phosphoenolpyruvate | intracellular | 2.7.1.40 | Caul_1443 or Caul_2538 or MetaCyc_GH0Y_1452_MONOMER | -
GTP:pyruvate 2-O-phosphotransferase | H(+) + pyruvate + GTP <=> H(+) + GDP(2-) + phosphoenolpyruvate | intracellular | 2.7.1.40 | Caul_1443 or Caul_2538 | -
2'-Deoxyguanosine 5'-diphosphate:oxidized-thioredoxin 2'-oxidoreductase | thioredoxin + GDP(2-) <=> thioredoxin disulfide + H2O + dGDP | intracellular | 1.17.4.1 | Caul_2560 or Caul_3858 or Caul_4661 or Caul_4709 or MetaCyc_GH0Y_3907_MONOMER | -
ATP:dGMP phosphotransferase | dGDP + ADP <=> ATP + dGMP(2-) | intracellular | 2.7.4.12, 2.7.4.8 | Caul_2523 | -
2'-Deoxyguanosine 5'-monophosphate phosphohydrolase | H2O + dGMP(2-) <=> 2'-deoxyguanosine + phosphate | intracellular | 3.1.3.2, 3.1.3.31, 3.1.3.5, 3.1.3.6, 3.6.1.11 | Caul_3114 | -
dGTP triphosphohydrolase | H2O + dGTP(3-) <=> H(+) + triphosphate(4-) + 2'-deoxyguanosine | intracellular | 3.1.5.1 | Caul_3124 or MetaCyc_GH0Y_3152_MONOMER | -
ATP:deoxyguanosine 5'-phosphotransferase | H(+) + dGMP(2-) + ADP <=> ATP + 2'-deoxyguanosine | intracellular | 2.7.1.113, 2.7.1.74 | Caul_3114 | -
Deoxyguanosine:orthophosphate ribosyltransferase | guanine + 2-deoxy-alpha-D-ribose 1-phosphate(2-) <=> 2'-deoxyguanosine + phosphate | intracellular | 2.4.2.1, 2.4.2.4 | - | -
2'-Deoxyguanosine 5'-triphosphate diphosphohydrolase | H2O + dGTP(3-) <=> H(+) + diphosphate(3-) + dGMP(2-) | intracellular | 3.5.4.25, 3.6.1.-, 3.6.1.19, 3.6.1.23, 3.6.1.55, 3.6.1.56 | Caul_0172 | -
5-phosphoribosylamine:diphosphate phospho-alpha-D-ribosyltransferase (glutamate-amidating) | H2O + L-glutamine zwitterion + 5-phosphoribosyl diphosphate <=> diphosphate(3-) + 5-phosphonato-D-ribosylaminium(1-) + L-glutamate | intracellular | 2.4.2.14 | Caul_2502 or MetaCyc_GH0Y_2518_MONOMER | -
Xanthosine-5'-phosphate:L-glutamine amido-ligase (AMP-forming) | H2O + 5'-xanthylate(2-) + ATP + L-glutamine zwitterion <=> 2 H(+) + diphosphate(3-) + GMP(3-) + AMP + L-glutamate | intracellular | 6.3.4.1, 6.3.5.2 | Caul_2216 or MetaCyc_GH0Y_698_MONOMER or MetaCyc_GH0Y_2232_MONOMER | -
5'-Phosphoribosylformylglycinamide:L-glutamine amido-ligase (ADP-forming) | H2O + ATP + L-glutamine zwitterion + N(2)-formyl-N(1)-(5-phospho-D-ribosyl)glycinamide(2-) <=> H(+) + 2-(Formamido)-N1-(5-prime-phosphoribosyl)acetamidine + ADP + L-glutamate + phosphate | intracellular | 6.3.5.3 | Caul_3444 or Caul_3449 or Caul_3455 or MetaCyc_GH0Y_3475_MONOMER or MetaCyc_GH0Y_3480_MONOMER or MetaCyc_GH0Y_3486_MONOMER | -
2-(Formamido)-N1-(5-phosphoribosyl)acetamidine cyclo-ligase (ADP-forming) | H(+) + ATP + 2-(Formamido)-N1-(5-prime-phosphoribosyl)acetamidine <=> H(+) + 5-amino-1-(5-phosphonato-D-ribosyl)imidazol-3-ium + ADP + phosphate | intracellular | 6.3.3.1 | Caul_2545 or MetaCyc_GH0Y_2561_MONOMER | -
5-amino-1-(5-phospho-D-ribosyl)imidazole:carbon-dioxide ligase (ADP-forming) | 2 H(+) + 5-carboxylatoamino-1-(5-O-phosphonato-D-ribosyl)imidazole(3-) + ADP + phosphate <=> ATP + 5-amino-1-(5-phosphonato-D-ribosyl)imidazol-3-ium + bicarbonate | intracellular | 6.3.4.18 | Caul_0903 or MetaCyc_GH0Y_907_MONOMER | -
1-(5-phospho-D-ribosyl)-5-amino-4-imidazolecarboxylate carboxy-lyase | 2 H(+) + 5-amino-1-(5-phosphonato-D-ribosyl)imidazole-4-carboxylate <=> CO(2) + 5-amino-1-(5-phosphonato-D-ribosyl)imidazol-3-ium | intracellular | 4.1.1.21 | MetaCyc_GH0Y_907_MONOMER or MetaCyc_GH0Y_908_MONOMER | -
allantoate amidinohydrolase (decarboxylating) | 2 H(+) + H2O + allantoate <=> CO(2) + NH4(+) + (S)-2-ureidoglycine | intracellular | 3.5.3.9 | Caul_3705 | -
ATP:carbamate phosphotransferase | 2 H(+) + carbamoyl phosphate(2-) + ADP <=> CO(2) + NH4(+) + ATP | intracellular | 2.7.2.2 | Caul_2963 or MetaCyc_GH0Y_2985_MONOMER | -
2-oxo-4-hydroxy-4-carboxy-5-ureidoimidazoline decarboxylase | H(+) + 5-hydroxy-2-oxo-4-ureido-2,5-dihydro-1H-imidazole-5-carboxylate <=> CO(2) + Allantoin | intracellular | 4.1.1.-, 4.1.1.n1 | Caul_3708 | -
Deoxyadenosine aminohydrolase | H(+) + H2O + 2'-deoxyadenosine <=> NH4(+) + 2'-deoxyinosine | intracellular | 3.5.4.17, 3.5.4.4 | Caul_0816 or Caul_4066 or MetaCyc_GH0Y_4115_MONOMER or MetaCyc_GH0Y_818_MONOMER | -
Deoxyinosine:orthophosphate ribosyltransferase | hypoxanthine + 2-deoxy-alpha-D-ribose 1-phosphate(2-) <=> phosphate + 2'-deoxyinosine | intracellular | 2.4.2.1, 2.4.2.4 | - | -
Adenosine aminohydrolase | H(+) + H2O + adenosine <=> NH4(+) + inosine | intracellular | 3.5.4.4 | Caul_0816 or Caul_4066 or MetaCyc_GH0Y_4115_MONOMER or MetaCyc_GH0Y_818_MONOMER | -
Inosine 5'-monophosphate phosphohydrolase | inosine + phosphate <=> IMP(2-) + H2O | intracellular | 3.1.3.1, 3.1.3.31, 3.1.3.5 | Caul_3114 or MetaCyc_GH0Y_3142_MONOMER | -
IMP:L-aspartate ligase (GDP-forming) | H(+) + IMP(2-) + L-aspartate(1-) + GTP <=> 2 H(+) + GDP(2-) + N(6)-(1,2-dicarboxylatoethyl)-AMP(4-) + phosphate | intracellular | 6.3.4.4 | Caul_0658 or MetaCyc_GH0Y_660_MONOMER | -
N6-(1,2-dicarboxyethyl)AMP AMP-lyase (fumarate-forming) | AMP + fumarate(2-) <=> N(6)-(1,2-dicarboxylatoethyl)-AMP(4-) | intracellular | 4.3.2.2 | Caul_3439 or MetaCyc_GH0Y_3470_MONOMER | -
ATP:GMP phosphotransferase | H(+) + GMP(3-) + ATP <=> GDP(2-) + ADP | intracellular | 2.7.4.8 | Caul_2523 or MetaCyc_GH0Y_2539_MONOMER | -
polyribonucleotide:phosphate guanylyltransferase | A 3'-phosphopolynucleotide + phosphate <=> GDP(2-) + A 3'-phosphopolynucleotide | intracellular | 2.7.7.8 | Caul_0041 | -
polyribonucleotide:phosphate adenylyltransferase | A 3'-phosphopolynucleotide + phosphate <=> A 3'-phosphopolynucleotide + ADP | intracellular | 2.7.7.8 | Caul_0041 | -
ATP:polynucleotide adenylyltransferase | ATP + A 3'-phosphopolynucleotide <=> diphosphate(3-) + A 3'-phosphopolynucleotide | intracellular | 2.7.7.19, 2.7.7.48, 2.7.7.6 | Caul_0794 or Caul_0795 or Caul_1638 or Caul_1727 | -
GTP:RNA guanylyltransferase (DNA-directed) | A 3'-phosphopolynucleotide + GTP <=> diphosphate(3-) + A 3'-phosphopolynucleotide | intracellular | 2.7.7.48, 2.7.7.6 | Caul_0794 or Caul_0795 or Caul_1638 or Caul_1727 | -
Deoxyadenosine 5'-triphosphate:DNA deoxynucleotidyltransferase (DNA-directed) | diphosphate(3-) + DNA <=> dATP + DNA | intracellular | 2.7.7.7 | Caul_0162 or Caul_0221 or Caul_2022 or Caul_2532 or Caul_2698 or Caul_2808 or Caul_3096 or Caul_4575 or Caul_5011 or Caul_5028 or Caul_5175 | -
ATP:dADP phosphotransferase | ATP + dADP <=> dATP + ADP | intracellular | 2.7.4.6 | Caul_2538 or Caul_1443 or MetaCyc_GH0Y_2554_MONOMER | -
dATP:pyruvate 2-O-phosphotransferase | pyruvate + dATP <=> H(+) + dADP + phosphoenolpyruvate | intracellular | 2.7.1.40 | Caul_1443 or Caul_2538 | -
2'-Deoxyadenosine 5'-diphosphate:oxidized-thioredoxin 2'-oxidoreductase | thioredoxin + ADP <=> thioredoxin disulfide + H2O + dADP | intracellular | 1.17.4.1 | Caul_2560 or Caul_3858 or Caul_4661 or Caul_4709 or MetaCyc_GH0Y_3907_MONOMER or MetaCyc_GH0Y_4713_MONOMER or MetaCyc_GH0Y_4761_MONOMER | -
ATP:dAMP phosphotransferase | dADP + ADP <=> ATP + dAMP | intracellular | 2.7.4.11, 2.7.4.3 | Caul_1162 or Caul_1635 | -
2'-Deoxyadenosine 5'-monophosphate phosphohydrolase | H2O + dAMP <=> 2'-deoxyadenosine + phosphate | intracellular | 3.1.3.5 | Caul_3114 | -
ATP:deoxyadenosine 5'-phosphotransferase | H(+) + dAMP + ADP <=> ATP + 2'-deoxyadenosine | intracellular | 2.7.1.74, 2.7.1.76 | Caul_3114 | -
Deoxyadenosine:orthophosphate ribosyltransferase | adenine + 2-deoxy-alpha-D-ribose 1-phosphate(2-) <=> 2'-deoxyadenosine + phosphate | intracellular | 2.4.2.1, 2.4.2.4 | - | -
dGTP:pyruvate 2-O-phosphotransferase | pyruvate + dGTP(3-) <=> H(+) + dGDP + phosphoenolpyruvate | intracellular | 2.7.1.40 | Caul_1443 or Caul_2538 | -
ATP:dGDP phosphotransferase | H(+) + ATP + dGDP <=> dGTP(3-) + ADP | intracellular | 2.7.4.6 | Caul_2538 or Caul_1443 or MetaCyc_GH0Y_2554_MONOMER | -
Deoxyguanosine 5'-triphosphate:DNA deoxynucleotidyltransferase (DNA-directed) | diphosphate(3-) + DNA <=> dGTP(3-) + DNA | intracellular | 2.7.7.7 | Caul_0162 or Caul_0221 or Caul_2022 or Caul_2532 or Caul_2698 or Caul_2808 or Caul_3096 or Caul_4575 or Caul_5011 or Caul_5028 or Caul_5175 | -
Xanthosine-5'-phosphate:ammonia ligase (AMP-forming) | 2 H(+) + diphosphate(3-) + GMP(3-) + AMP <=> NH4(+) + 5'-xanthylate(2-) + ATP | intracellular | 6.3.4.1, 6.3.5.2 | Caul_2216 or MetaCyc_GH0Y_2232_MONOMER | -
Guanine aminohydrolase | H(+) + H2O + guanine <=> NH4(+) + 9H-xanthine | intracellular | 3.5.4.3 | Caul_3717 or MetaCyc_GH0Y_3754_MONOMER | -
AMP aminohydrolase | H(+) + AMP + H2O <=> IMP(2-) + NH4(+) | intracellular | 3.5.4.17, 3.5.4.6 | MetaCyc_GH0Y_4115_MONOMER | -
IMP:NAD+ oxidoreductase | H(+) + NADH(2-) + 5'-xanthylate(2-) <=> IMP(2-) + H2O + NAD(+) | intracellular | 1.1.1.205 | Caul_2213 or MetaCyc_GH0Y_2229_MONOMER | -
IMP:diphosphate phospho-D-ribosyltransferase | hypoxanthine + 5-phosphoribosyl diphosphate <=> diphosphate(3-) + IMP(2-) | intracellular | 2.4.2.8 | Caul_3215 | -
Inosine 5'-triphosphate pyrophosphohydrolase | H2O + ITP(3-) <=> H(+) + diphosphate(3-) + IMP(2-) | intracellular | 3.6.1.-, 3.6.1.19, 3.6.1.8 | Caul_2613 or Caul_0172 | -
IMP 1,2-hydrolase (decyclizing) | IMP(2-) + H2O <=> 5-formamido-1-(5-phospho-D-ribosyl)imidazole-4-carboxamide(2-) | intracellular | 2.1.2.3, 3.5.4.10 | Caul_4782 or MetaCyc_GH0Y_4835_MONOMER | -
10-Formyltetrahydrofolate:5'-phosphoribosyl-5-amino-4-imidazolecarboxamide formyltransferase | 10-formyltetrahydrofolate(2-) + 5-amino-1-(5-phospho-D-ribosyl)imidazole-4-carboxamide(2-) <=> 5-formamido-1-(5-phospho-D-ribosyl)imidazole-4-carboxamide(2-) + (6S)-5,6,7,8-tetrahydrofolate | intracellular | 2.1.2.3 | Caul_4782 or Caul_2544 or MetaCyc_GH0Y_4835_MONOMER | -
5-formaminoimidazole-4-carboxamide-1-beta-D-ribofuranosyl 5'-monophosphate synthetase | ATP + 5-amino-1-(5-phospho-D-ribosyl)imidazole-4-carboxamide(2-) + formate <=> 5-formamido-1-(5-phospho-D-ribosyl)imidazole-4-carboxamide(2-) + ADP + phosphate | intracellular | 6.3.4.- | Caul_4782 | -
10-Formyltetrahydrofolate:5'-phosphoribosylglycinamide formyltransferase | H(+) + N(2)-formyl-N(1)-(5-phospho-D-ribosyl)glycinamide(2-) + (6S)-5,6,7,8-tetrahydrofolate <=> 10-formyltetrahydrofolate(2-) + N(1)-(5-phospho-D-ribosyl)glycinamide(1-) | intracellular | 2.1.2.2 | Caul_2544 or Caul_4782 or MetaCyc_GH0Y_2560_MONOMER | -
5-Phospho-D-ribosylamine:glycine ligase (ADP-forming) | H(+) + N(1)-(5-phospho-D-ribosyl)glycinamide(1-) + ADP + phosphate <=> glycine + ATP + 5-phosphonato-D-ribosylaminium(1-) | intracellular | 6.3.4.13 | Caul_4544 or MetaCyc_GH0Y_4595_MONOMER | -
5'-Inosinate phosphoribohydrolase | hypoxanthine + D-ribose 5-phosphate <=> IMP(2-) + H2O | intracellular | 3.2.2.12 | Caul_3215 | -
XMP:pyrophosphate phosphoribosyltransferase | 9H-xanthine + 5-phosphoribosyl diphosphate <=> diphosphate(3-) + 5'-xanthylate(2-) | intracellular | 2.4.2.22, 2.4.2.8 | Caul_3215 | -
GMP:diphosphate 5-phospho-alpha-D-ribosyltransferase | guanine + 5-phosphoribosyl diphosphate <=> diphosphate(3-) + GMP(3-) | intracellular | 2.4.2.22, 2.4.2.7, 2.4.2.8 | Caul_3215 | -
Guanosine 5'-monophosphate phosphohydrolase | guanosine + phosphate <=> GMP(3-) + H2O | intracellular | 3.1.3.1, 3.1.3.2, 3.1.3.25, 3.1.3.31, 3.1.3.5, 3.1.3.6, 3.6.1.11 | Caul_3114 or MetaCyc_GH0Y_3142_MONOMER | -
GTP diphosphohydrolase (diphosphate-forming) | H2O + GTP <=> H(+) + diphosphate(3-) + GMP(3-) | intracellular | 3.5.4.25, 3.6.1.19, 3.6.1.55, 3.6.1.8, 3.6.1.9 | Caul_2613 or Caul_0172 | -
ATP:sulfate adenylyltransferase | H(+) + ATP + sulfate <=> diphosphate(3-) + adenosine 5'-phosphosulfate | intracellular | 2.7.7.4 | Caul_1749 or Caul_1750 or MetaCyc_GH0Y_1763_MONOMER | -
ATP:adenylylsulfate 3'-phosphotransferase | H(+) + 3'-phosphoadenosine-5'-phosphosulfate + ADP <=> adenosine 5'-phosphosulfate + ATP | intracellular | 2.7.1.25 | Caul_1749 or Caul_0099 or MetaCyc_GH0Y_1762_MONOMER | -
XTP pyrophosphohydrolase | H(+) + diphosphate(3-) + 5'-xanthylate(2-) <=> XTP(3-) + H2O | intracellular | 3.6.1.-, 3.6.1.19 | Caul_0172 | -
ATP diphosphohydrolase (diphosphate-forming) | H2O + ATP <=> H(+) + diphosphate(3-) + AMP | intracellular | 3.6.1.8, 6.5.1.1, 6.5.1.3 | Caul_2613 | -
2'-Deoxyinosine-5'-triphosphate pyrophosphohydrolase | dITP + H2O <=> H(+) + diphosphate(3-) + dIMP | intracellular | 3.6.1.-, 3.6.1.19 | Caul_0172 | -
AMP:diphosphate phospho-D-ribosyltransferase | adenine + 5-phosphoribosyl diphosphate <=> diphosphate(3-) + AMP | intracellular | 2.4.2.7, 2.4.2.8 | - | -
guanosine-3',5'-bis(diphosphate) 3'-diphosphohydrolase | H(+) + guanosine 3',5'-bis(diphosphate) + H2O <=> diphosphate(3-) + GDP(2-) | intracellular | 3.1.7.2 | MetaCyc_GH0Y_1741_MONOMER | -
ATP:GDP phosphotransferase | H(+) + GTP + ADP <=> ATP + GDP(2-) | intracellular | 2.7.4.6, 2.7.4.8 | Caul_2538 or Caul_1443 | -
GTP phosphohydrolase | H(+) + H2O + GTP <=> H(+) + GDP(2-) + phosphate | intracellular | 3.6.1.15, 3.6.1.3, 3.6.1.5, 3.6.5.-, 3.6.5.1, 3.6.5.2, 3.6.5.3, 3.6.5.4, 3.6.5.5, 3.6.5.6, 3.6.5.n1 | MetaCyc_GH0Y_1382_MONOMER or MetaCyc_GH0Y_4764_MONOMER | -
ATP diphosphate-lyase (cyclizing; 3',5'-cyclic-AMP-forming) | ATP <=> diphosphate(3-) + 3',5'-cyclic AMP(1-) | intracellular | 4.6.1.1 | MetaCyc_GH0Y_4676_MONOMER | -
Xanthosine 5'-phosphate phosphohydrolase | H2O + 5'-xanthylate(2-) <=> xanthosine + phosphate | intracellular | 3.1.3.5 | Caul_3114 or MetaCyc_GH0Y_3142_MONOMER | -
Xanthosine ribohydrolase | H2O + xanthosine <=> 9H-xanthine + beta-D-ribose | intracellular | 3.2.2.1 | Caul_2809 | -
Adenosine ribohydrolase | H2O + adenosine <=> adenine + beta-D-ribose | intracellular | 3.2.2.1, 3.2.2.7, 3.2.2.8 | Caul_2809 | -
Inosine ribohydrolase | H2O + inosine <=> hypoxanthine + beta-D-ribose | intracellular | 3.2.2.1, 3.2.2.2, 3.2.2.8 | Caul_2809 | -
Guanosine ribohydrolase | H2O + guanosine <=> guanine + beta-D-ribose | intracellular | 3.2.2.1, 3.2.2.2, 3.2.2.8 | Caul_2809 | -
guanosine:phosphate alpha-D-ribosyltransferase | guanine + alpha-D-ribose 1-phosphate(2-) <=> guanosine + phosphate | intracellular | 2.4.2.1, 2.4.2.15 | - | -
hypoxanthine:NAD+ oxidoreductase | H2O + hypoxanthine + NAD(+) <=> H(+) + NADH(2-) + 9H-xanthine | intracellular | 1.1.1.204, 1.17.1.4 | Caul_3719 or Caul_3720 or MetaCyc_GH0Y_3757_MONOMER or MetaCyc_GH0Y_3756_MONOMER | -
xanthine:NAD+ oxidoreductase | H(+) + NADH(2-) + 7,9-dihydro-1H-purine-2,6,8(3H)-trione <=> 9H-xanthine + H2O + NAD(+) | intracellular | 1.1.1.204, 1.17.1.4 | Caul_3719 or Caul_3720 | -
Hypoxanthine:oxygen oxidoreductase | H2O + hypoxanthine + dioxygen <=> 9H-xanthine + hydrogen peroxide | intracellular | 1.17.1.4, 1.17.3.2, 1.2.3.11 | Caul_3719 or Caul_3720 | -
Xanthine:oxygen oxidoreductase | hydrogen peroxide + 7,9-dihydro-1H-purine-2,6,8(3H)-trione <=> 9H-xanthine + H2O + dioxygen | intracellular | 1.17.3.2 | Caul_3719 or Caul_3720 | -
inosine:phosphate alpha-D-ribosyltransferase | hypoxanthine + alpha-D-ribose 1-phosphate(2-) <=> inosine + phosphate | intracellular | 2.4.2.1, 2.4.2.15, 2.4.2.44 | - | -
AMP phosphoribohydrolase | adenine + D-ribose 5-phosphate <=> AMP + H2O | intracellular | 3.2.2.4 | Caul_4704 or MetaCyc_GH0Y_4756_MONOMER | -
Adenosine:phosphate alpha-D-ribosyltransferase | adenosine + phosphate <=> adenine + alpha-D-ribose 1-phosphate(2-) | intracellular | 2.4.2.1, 2.4.2.28 | Caul_2809 | -
D-Ribose 1,5-phosphomutase | alpha-D-ribose 1-phosphate(2-) <=> D-ribose 5-phosphate | intracellular | 5.4.2.2, 5.4.2.7 | Caul_1207 | -
ATP:D-ribose-5-phosphate diphosphotransferase | H(+) + AMP + 5-phosphoribosyl diphosphate <=> ATP + D-ribose 5-phosphate | intracellular | 2.7.6.1 | Caul_0671 or MetaCyc_GH0Y_673_MONOMER | -
1-(5'-Phosphoribosyl)-5-amino-4-(N-succinocarboxamide)-imidazole AMP-lyase | (2S)-2-[5-amino-1-(5-O-phosphonato-beta-D-ribosyl)imidazole-4-carboxamido]succinate <=> 5-amino-1-(5-phospho-D-ribosyl)imidazole-4-carboxamide(2-) + fumarate(2-) | intracellular | 4.3.2.2 | Caul_3439 or MetaCyc_GH0Y_3470_MONOMER | -
1-(5-Phosphoribosyl)-5-amino-4-carboxyimidazole:L-aspartate ligase (ADP-forming) | H(+) + (2S)-2-[5-amino-1-(5-O-phosphonato-beta-D-ribosyl)imidazole-4-carboxamido]succinate + ADP + phosphate <=> ATP + L-aspartate(1-) + 5-amino-1-(5-phosphonato-D-ribosyl)imidazole-4-carboxylate | intracellular | 6.3.2.6 | Caul_3443 or MetaCyc_GH0Y_3474_MONOMER | -
5-carboxyamino-1-(5-phospho-D-ribosyl)imidazole carboxymutase | 5-amino-1-(5-phosphonato-D-ribosyl)imidazole-4-carboxylate <=> 5-carboxylatoamino-1-(5-O-phosphonato-D-ribosyl)imidazole(3-) | intracellular | 5.4.99.18 | Caul_0904 or MetaCyc_GH0Y_908_MONOMER | -
ATP:ADP phosphatransferase | ATP + ADP <=> ATP + ADP | intracellular | 2.4.2.12, 2.7.4.6, 3.6.4.10 | Caul_2538 or Caul_1443 | -
ATP:AMP phosphotransferase | AMP + ATP <=> 2 ADP | intracellular | 2.7.4.3 | Caul_1162 or Caul_1635 or MetaCyc_GH0Y_1647_MONOMER | -
ATP:IDP phosphotransferase | H(+) + ATP + IDP <=> ITP(3-) + ADP | intracellular | 2.7.4.6 | Caul_2538 | -
5-hydroxyisourate amidohydrolase | H(+) + 5-hydroxy-2-oxo-4-ureido-2,5-dihydro-1H-imidazole-5-carboxylate <=> 5-hydroxyisouric acid + H2O | intracellular | 3.5.2.17 | Caul_3721 or MetaCyc_GH0Y_3758_MONOMER | -
guanosine 3'-diphosphate 5'-triphosphate 5'-phosphohydrolase | 2 H(+) + guanosine 3',5'-bis(diphosphate) + phosphate <=> H(+) + guanosine 3'-diphosphate 5'-triphosphate + H2O | intracellular | 3.6.1.11, 3.6.1.40 | Caul_2210 or Caul_2549 | -
ATP:GTP 3'-diphosphotransferase | H(+) + AMP + guanosine 3'-diphosphate 5'-triphosphate <=> ATP + GTP | intracellular | 2.7.6.5 | Caul_1728 or MetaCyc_GH0Y_1741_MONOMER | -
ATP phosphohydrolase | H2O + ATP <=> H(+) + ADP + phosphate | intracellular | 3.6.3.6 | Caul_2613 or MetaCyc_GH0Y_4473_MONOMER or MetaCyc_GH0Y_3855_MONOMER or MetaCyc_GH0Y_2282_MONOMER or MetaCyc_GH0Y_2916_MONOMER or MetaCyc_GH0Y_3176_MONOMER | -
ATP:dIDP phosphotransferase | dIDP + ATP <=> dITP + ADP | intracellular | 2.7.4.6 | Caul_2538 | -
ATP:adenosine 5'-phosphotransferase | H(+) + AMP + ADP <=> adenosine + ATP | intracellular | 2.7.1.20, 2.7.1.74 | Caul_3114 | -
Adenosine 5'-monophosphate phosphohydrolase | adenosine + phosphate <=> AMP + H2O | intracellular | 3.1.3.1, 3.1.3.2, 3.1.3.31, 3.1.3.5, 3.1.3.6, 3.6.1.11, 3.6.1.5, 3.6.1.9 | Caul_3114 or MetaCyc_GH0Y_3142_MONOMER | -
Carbamoyl-phosphate:oxamate carbamoyltransferase | oxalurate + phosphate <=> carbamoyl phosphate(2-) + oxamate | intracellular | 2.1.3.5 | - | -
(S)-Ureidoglycolate:NADP+ oxidoreductase | H(+) + oxalurate + NADPH <=> (-)-ureidoglycolate + NADP(+) | intracellular | 1.1.1.154 | - | -

Genes: Caul_1443, Caul_2538, MetaCyc_GH0Y_1452_MONOMER, Caul_0671, MetaCyc_GH0Y_673_MONOMER, Caul_1207, Caul_2560, Caul_3858, Caul_4661, Caul_4709, MetaCyc_GH0Y_3907_MONOMER, Caul_3705, Caul_2502, MetaCyc_GH0Y_2518_MONOMER, Caul_4544, MetaCyc_GH0Y_4595_MONOMER, Caul_2544, Caul_4782, MetaCyc_GH0Y_2560_MONOMER, Caul_2545, MetaCyc_GH0Y_2561_MONOMER, MetaCyc_GH0Y_4835_MONOMER, Caul_3439, MetaCyc_GH0Y_3470_MONOMER, Caul_3443, MetaCyc_GH0Y_3474_MONOMER, Caul_0041, Caul_0794, Caul_0795, Caul_1638, Caul_1727, Caul_0162, Caul_0221, Caul_2022, Caul_2532, Caul_2698, Caul_2808, Caul_3096, Caul_4575, Caul_5011, Caul_5028, Caul_5175, MetaCyc_GH0Y_2554_MONOMER, MetaCyc_GH0Y_4713_MONOMER, MetaCyc_GH0Y_4761_MONOMER, Caul_1162, Caul_1635, MetaCyc_GH0Y_1647_MONOMER, Caul_0658, MetaCyc_GH0Y_660_MONOMER, Caul_3114, MetaCyc_GH0Y_3142_MONOMER, Caul_0816, Caul_4066, MetaCyc_GH0Y_4115_MONOMER, MetaCyc_GH0Y_818_MONOMER, Caul_4704, MetaCyc_GH0Y_4756_MONOMER, Caul_2809, Caul_2213, MetaCyc_GH0Y_2229_MONOMER, Caul_2216, MetaCyc_GH0Y_2232_MONOMER, MetaCyc_GH0Y_698_MONOMER, Caul_3215, Caul_2523, MetaCyc_GH0Y_2539_MONOMER, Caul_3717, MetaCyc_GH0Y_3754_MONOMER, Caul_3721, MetaCyc_GH0Y_3758_MONOMER, Caul_2210, Caul_2549, Caul_1728, MetaCyc_GH0Y_1741_MONOMER, Caul_1749, Caul_1750, MetaCyc_GH0Y_1763_MONOMER, Caul_0099, MetaCyc_GH0Y_1762_MONOMER, Caul_3719, Caul_3720, MetaCyc_GH0Y_3757_MONOMER, MetaCyc_GH0Y_3756_MONOMER, Caul_3444, Caul_3449, Caul_3455, MetaCyc_GH0Y_3475_MONOMER, MetaCyc_GH0Y_3480_MONOMER, MetaCyc_GH0Y_3486_MONOMER, Caul_2613, Caul_0172, Caul_3124, MetaCyc_GH0Y_3152_MONOMER, MetaCyc_GH0Y_4473_MONOMER, MetaCyc_GH0Y_3855_MONOMER, MetaCyc_GH0Y_2282_MONOMER, MetaCyc_GH0Y_2916_MONOMER, MetaCyc_GH0Y_3176_MONOMER, Caul_2963, MetaCyc_GH0Y_2985_MONOMER, Caul_0903, MetaCyc_GH0Y_907_MONOMER, Caul_0904, MetaCyc_GH0Y_908_MONOMER, Caul_3708, MetaCyc_GH0Y_1382_MONOMER, MetaCyc_GH0Y_4764_MONOMER, MetaCyc_GH0Y_4676_MONOMER